Iron uptake and transport in root vascular system

Organism: Erythranthe guttata
Source: Plant Reactome R-MGU-9025727; GO: iron ion transport (GO:0006826)

Inferred computationally, by protein orthology, from the curated rice pathway; names of forms and residue numbers follow that pathway's proteins.

Part of: Response to iron deficiency

Steps (the source gives no order; links and order are inferred where one step's product is used by another), forming a cycle whose starting point here is arbitrary:

1. Fe(III)-DMA influx through YSL15 membrane transporter
Reaction: Fe(III)-DMA [extracellular region] => Fe(III)-DMA [cytosol]
Where:
  Fe(III)-DMA = complex of 2'-deoxymugineic acid, Fe3+
Leads to: step 2

2. Export of Fe(III)-DMA from xylem cell to extracellular space
Reaction: Fe(III)-DMA [cytosol] => Fe(III)-DMA [extracellular region]
Leads to: step 1, step 3, step 4

3. Fe(III)-DMA influx through YSL16 membrane transporter
Reaction: Fe(III)-DMA [extracellular region] => Fe(III)-DMA [cytosol]
Enzyme or catalyst: Homologues of YSL15 [plasma membrane], iron chelate transmembrane transporter activity
Where:
  Homologues of YSL15 = any of Migut.F00171.1, Migut.A01097.1, Migut.F01004.1
Leads to: step 2

4. Import of Fe(III)-DMA from extracellular space to phloem cell
Reaction: Fe(III)-DMA [extracellular region] => Fe(III)-DMA [cytosol]
Leads to: step 2

5. Export of Fe(II)-NA from xylem cell to extracellular space
Reaction: Fe(II)-NA [cytosol] => Fe(II)-NA [extracellular region]
Where:
  Fe(II)-NA = complex of nicotianamine, Fe2+
  nicotianamine = (S,S,S)-nicotianamine
Leads to: step 6

6. Import of Fe(II)-NA from extracelluar space to phloem cell
Reaction: Fe(II)-NA [extracellular region] => Fe(II)-NA [cytosol]
Enzyme or catalyst: Homologues of YSL15 [plasma membrane], iron-nicotianamine transmembrane transporter activity
Leads to: step 5

7. DMA efflux mediated by TOM1
Reaction: 2'-deoxymugineic acid [cytosol] => 2'-deoxymugineic acid [extracellular region]
Enzyme or catalyst: Homologues of TOM2 [plasma membrane], transmembrane transporter activity
Where:
  Homologues of TOM2 = any of Migut.K00189.1, Migut.B01172.1

8. Fe(II) influx through IRT1 membrane transporter
Reaction: Fe2+ [extracellular region] => Fe2+ [cytosol]

9. Fe(II) influx through NRAMP1 membrane transporter
Reaction: Fe2+ [extracellular region] => Fe2+ [cytosol]
Enzyme or catalyst: Migut.D01123.1 [plasma membrane], iron ion transmembrane transporter activity

10. Export of Fe(II) from xylem cell to extracellular space
Reaction: Fe2+ [cytosol] => Fe2+ [extracellular region]

11. Import of Fe(II) from extracellular space to phloem cell
Reaction: Fe2+ [extracellular region] => Fe2+ [cytosol]
Enzyme or catalyst: Homologues of IRT1 [plasma membrane], zinc ion transmembrane transporter activity
Where:
  Homologues of IRT1 = any of Migut.M00088.1, Migut.H01657.1, Migut.M00115.1, Migut.M01510.1, Migut.M00090.1

12. DMA efflux mediated by TOM2
Reaction: 2'-deoxymugineic acid [cytosol] => 2'-deoxymugineic acid [extracellular region]
Enzyme or catalyst: Homologues of TOM2 [plasma membrane], transmembrane transporter activity

Genes (11): Migut.A01097.1, Migut.B01172.1, Migut.D01123.1, Migut.F00171.1, Migut.F01004.1, Migut.H01657.1, Migut.K00189.1, Migut.M00088.1, Migut.M00090.1, Migut.M00115.1, Migut.M01510.1